Mouse-GEM: ROS detoxification
Organism: Mus musculus
10 reactions and 4 genes.

1. superoxide:superoxide oxidoreductase, EC 1.15.1.1
   2 H+ + 2 O2- => H2O2 + O2  (cytosol)
   Genes: Sod3 or Sod2 or Sod1
   Evidence: PMID 17603022, 6240978, 7876265

2. hydrogen-peroxide:hydrogen-peroxide oxidoreductase, EC 1.11.1.6
   2 H2O2 => 2 H2O + O2  (cytosol)
   Genes: Cat
   Evidence: PMID 12054464, 1657986

3. hydrogen-peroxide:hydrogen-peroxide oxidoreductase, EC 1.11.1.6
   2 H2O2 => 2 H2O + O2  (mitochondria)
   Genes: Cat
   Evidence: PMID 12054464, 1657986

4. bilirubin-glucuronoside:bilirubin-glucuronoside D-glucuronosyltransferase
   bilirubin + bilirubin-bisglucuronoside => 2 bilirubin-monoglucuronoside  (endoplasmic reticulum)

5. hydroxide to hydroxyl radical conversion
   hydroxide <=> hydroxyl radical  (cytosol)

6. superoxide:superoxide oxidoreductase, EC 1.15.1.1
   2 H+ + 2 O2- => H2O2 + O2  (extracellular)
   Genes: Sod3

7. superoxide:superoxide oxidoreductase, EC 1.15.1.1
   2 H+ + 2 O2- => H2O2 + O2  (mitochondria)
   Genes: Sod2

8. superoxide:superoxide oxidoreductase, EC 1.15.1.1
   2 H+ + 2 O2- => H2O2 + O2  (nucleus)
   Genes: Sod1

9. superoxide:superoxide oxidoreductase, EC 1.15.1.1
   2 H+ + 2 O2- => H2O2 + O2  (peroxisome)
   Genes: Sod1

10. Catalase
   2 H2O2 => 2 H2O + O2  (endoplasmic reticulum)

Genes: Sod3, Sod2, Sod1, Cat